Vang03g06390 targets
Vigna angularis, PlantRegMap

Method: promoter scan with the factor's binding motif, no further support

Genes with the motif in their promoter (243):
Vang0058ss00830 Vang04g12960 Vang03g11460 Vang04g15770 Vang0318s00030 Vang0204s00120 Vang01g05330 Vang04g16830 Vang02g05740 Vang06g13080 Vang0076s00260 Vang01g00600 Vang06g24120 Vang0057ss01860 Vang0087s00150 Vang0039ss01530 Vang0032ss02190 Vang0057ss01810 Vang02g13870 Vang06g16600 Vang01g03490 Vang08g04570 Vang05g09410 Vang0062ss00610 Vang0439s00060
Vang09g00960 Vang03g15960 Vang0071ss00070 Vang0615s00120 Vang0016ss00250 Vang04g16800 Vang07g05620 Vang06g13780 Vang09g07390 Vang03g12340 Vang01g12500 Vang09g06540 Vang04g14500 Vang02g03620 Vang09g03720 Vang06g15890 Vang0045ss00210 Vang0053ss00120 Vang05g02360 Vang11g05870 Vang06g18930 Vang0069ss00830 Vang0057ss01270 Vang04g01920 Vang01g04540
Vang11g12880 Vang11g06540 Vang0651s00010 Vang06g05280 Vang03g05920 Vang06g21800 Vang06g04170 Vang06g08000 Vang01g14380 Vang04g16550 Vang01g07070 Vang11g01900 Vang06g08240 Vang02g09680 Vang06g17390 Vang0045ss01490 Vang07g05140 Vang09g04380 Vang04g06970 Vang0010ss00850 Vang0182s00580 Vang0821s00020 Vang0021ss01390 Vang01g01790 Vang0323s00130
Vang01g18310 Vang09g03010 Vang0544s00050 Vang01g17500 Vang06g04670 Vang0751s00040 Vang11g13050 Vang11g03760 Vang03g15530 Vang05g07580 Vang0010ss02800 Vang05g01410 Vang1263s00010 Vang0121s00490 Vang0786s00020 Vang06g13190 Vang01g02360 Vang01g09720 Vang06g16900 Vang03g07290 Vang0236s00050 Vang08g05810 Vang0021ss02630 Vang06g15790 Vang11g07720
Vang0041s00480 Vang1155s00010 Vang06g16270 Vang08g02460 Vang11g00380 Vang06g20100 Vang0057ss01550 Vang0461s00090 Vang11g08060 Vang06g25520 Vang0599s00030 Vang02g01790 Vang05g01460 Vang06g04080 Vang03g09400 Vang09g06210 Vang04g00250 Vang11g03310 Vang02g04550 Vang0022ss03660 Vang09g06470 Vang0063ss00550 Vang06g15600 Vang06g04250 Vang10g02820
Vang04g02010 Vang10g05660 Vang0471s00070 Vang11g13160 Vang07g04710 Vang0182s00660 Vang0159s00220 Vang02g13850 Vang0021ss00800 Vang02g01600 Vang0471s00220 Vang03g15500 Vang05g00910 Vang0878s00010 Vang06g16770 Vang01g05840 Vang01g03570 Vang11g18690 Vang11g04570 Vang02g07300 Vang10g05960 Vang0022ss04410 Vang09g02810 Vang1102s00020 Vang06g04040
Vang0159s00130 Vang11g12450 Vang0203s00210 Vang0002ss00670 Vang0114s00170 Vang0450s00060 Vang0063ss00920 Vang03g10080 Vang02g11450 Vang06g25490 Vang07g05230 Vang0175s00020 Vang03g14490 Vang06g08130 Vang0345s00030 Vang07g01730 Vang2450s00010 Vang04g17490 Vang06g04540 Vang03g14980 Vang05g01360 Vang06g12580 Vang11g13320 Vang0351s00190 Vang09g06190
Vang06g10760 Vang05g02300 Vang05g08760 Vang01g06300 Vang0159s00620 Vang09g07600 Vang0255s00160 Vang02g13190 Vang0217s00040 Vang0738s00040 Vang09g06570 Vang08g00880 Vang0029ss00330 Vang04g14040 Vang0956s00030 Vang0103s00380 Vang09g00830 Vang0221s00210 Vang10g04720 Vang0496s00020 Vang06g01230 Vang0022ss01840 Vang04g14450 Vang0709s00010 Vang01g05500
Vang0027ss00680 Vang06g06750 Vang09g01950 Vang04g00860 Vang11g18330 Vang06g00910 Vang07g03340 Vang01g10310 Vang0021ss01340 Vang03g11420 Vang0030ss00160 Vang01g17420 Vang01g16700 Vang0746s00020 Vang06g09620 Vang07g02810 Vang04g03530 Vang04g03420 Vang11g09510 Vang0029ss00150 Vang0002ss01730 Vang01g11640 Vang08g04220 Vang01g18690 Vang02g08810
Vang11g00110 Vang06g05610 Vang0256s00120 Vang07g01200 Vang04g17840 Vang11g09630 Vang10g07040 Vang0562s00010 Vang0021ss01030 Vang0010ss02780 Vang04g00340 Vang0812s00040 Vang06g05070 Vang01g02510 Vang0032ss01710 Vang05g01340 Vang0897s00070 Vang09g07690
